Predicted complex AIFM3-CIMAP1D-LRATD2-MARCKSL1 and others
Organism: Homo sapiens
Complex Portal accession: CPX-10796

Components:
NMT2 (Glycylpeptide N-tetradecanoyltransferase 2, UniProt O60551)
NMT1 (Glycylpeptide N-tetradecanoyltransferase 1, UniProt P30419)
MARCKSL1 (MARCKS-related protein, UniProt P49006)
CIMAP1D (Protein CIMAP1D, UniProt Q3SX64)
LRATD2 (Protein LRATD2, UniProt Q96KN1)
AIFM3 (Apoptosis-inducing factor 3, UniProt Q96NN9)

hu.MAP: huMAP3_11014.1
Evidence: machine learning method evidence used in automatic assertion (ECO:0008004)